Organism: Diaphorobacter aerolatus. Proteins placed by automatic annotation (unreviewed entries).

Sub-pathway: 5-aminolevulinate from L-glutamyl-tRNA(Glu)
Step 1 of 2: glutamyl-tRNA reductase (EC 1.2.1.70). Genes: hemA (H9K75_18195, A0A7H0GI91)
  (S)-4-amino-5-oxopentanoate + tRNA(Glu) + NADP(+) = L-glutamyl-tRNA(Glu) + NADPH + H(+) [RHEA:12344]
Step 2 of 2: glutamate-1-semialdehyde 2,1-aminomutase (EC 5.4.3.8). Genes: hemL (H9K75_16700, A0A7H0GHM6)
  (S)-4-amino-5-oxopentanoate = 5-aminolevulinate [RHEA:14265]

Sub-pathway: coproporphyrinogen-III from 5-aminolevulinate
Step 1 of 4: porphobilinogen synthase (EC 4.2.1.24). Genes: hemB (H9K75_11765, A0A7H0GFP3)
  2 5-aminolevulinate = porphobilinogen + 2 H2O + H(+) [RHEA:24064]
Step 2 of 4: hydroxymethylbilane synthase (EC 2.5.1.61). Genes: hemC (H9K75_05810, A0A7H0GMJ6)
  4 porphobilinogen + H2O = hydroxymethylbilane + 4 NH4(+) [RHEA:13185]
Step 4 of 4: uroporphyrinogen decarboxylase (EC 4.1.1.37). Genes: hemE (H9K75_15775, A0A7H0GH98)
  uroporphyrinogen III + 4 H(+) = coproporphyrinogen III + 4 CO2 [RHEA:19865]

Sub-pathway: protoporphyrinogen-IX from coproporphyrinogen-III (AdoMet route)
Step 1 of 1: coproporphyrinogen dehydrogenase (EC 1.3.98.3). Genes: hemN (H9K75_20515, A0A7H0GJ51)
  coproporphyrinogen III + 2 S-adenosyl-L-methionine = protoporphyrinogen IX + 2 5'-deoxyadenosine + 2 L-methionine + 2 CO2 [RHEA:15425]

Sub-pathway: protoporphyrinogen-IX from coproporphyrinogen-III (O2 route)
Step 1 of 1: coproporphyrinogen oxidase (EC 1.3.3.3). Genes: hemF (H9K75_00810, A0A7H0GKJ1)
  coproporphyrinogen III + O2 + 2 H(+) = protoporphyrinogen IX + 2 CO2 + 2 H2O [RHEA:18257]

Sub-pathway: protoporphyrin-IX from protoporphyrinogen-IX
Step 1 of 1. Genes: H9K75_11755 (A0A7H0GFP1)
  protoporphyrinogen IX + 3 A = protoporphyrin IX + 3 AH2 [RHEA:62000]

Pathway: protoporphyrin-IX biosynthesis (porphyrin-containing compound metabolism) in Diaphorobacter aerolatus.
